MapMan bin: Multi-process regulation > TOR (Target Of Rapamycin) signalling > TOR kinase substrates > TOR-dependent ribosomal protein S6 kinase (S6K)
Species: Hordeum vulgare
Database: MapMan bin assignment (PLAZA 5.0)
Identifier: 27.10.2.1
Parent bin: Multi-process regulation > TOR (Target Of Rapamycin) signalling > TOR kinase substrates

Genes assigned to this bin (2):
- Horvu_MOREX_2H01G115200
- Horvu_MOREX_4H01G271100
